Organism: Nocardioides perillae. Proteins placed by automatic annotation (unreviewed entries).

Sub-pathway: alpha-ribazole from 5,6-dimethylbenzimidazole
Step 1 of 2: nicotinate-nucleotide--dimethylbenzimidazole phosphoribosyltransferase (EC 2.4.2.21). Genes: cobT (BJ989_002129, A0A7Y9RT31)
  5,6-dimethylbenzimidazole + nicotinate beta-D-ribonucleotide = alpha-ribazole 5'-phosphate + nicotinate + H(+) [RHEA:11196]

Pathway: alpha-ribazole biosynthesis (nucleoside biosynthesis) in Nocardioides perillae.
